MapMan bin: Cellular respiration > tricarboxylic acid cycle > isocitrate dehydrogenase heterodimer > regulatory component
Species: Davidia involucrata
Database: MapMan bin assignment (PLAZA 5.0)
Identifier: 2.3.3.2
Parent bin: Cellular respiration > tricarboxylic acid cycle > isocitrate dehydrogenase heterodimer

Genes assigned to this bin (3):
- Dinv08527
- Dinv40171
- Dinv41884
